Organism: Bacteroides muris (ex Afrizal et al. 2022). Proteins placed by automatic annotation (unreviewed entries).

Sub-pathway: L-asparagine from L-aspartate (ammonia route)
Step 1 of 1: aspartate--ammonia ligase (EC 6.3.1.1). Genes: asnA (E5355_02105, A0A4S2B537)
  L-aspartate + NH4(+) + ATP = L-asparagine + AMP + diphosphate + H(+) [RHEA:11372]

Pathway: L-asparagine biosynthesis (amino-acid biosynthesis) in Bacteroides muris (ex Afrizal et al. 2022).
